EMBL GEMs Erwinia amylovora CFBP1430: Reactions with no subsystem
Organism: Erwinia amylovora CFBP1430
14 reactions and 15 genes.

- Arsenate + Reduced thioredoxin → Arsenite + H2O + Oxidized thioredoxin in the cytosol. Arsenate reductase (thioredoxin) (EC 1.20.4.4), no gene assigned.
- H+ + NADPH + Flavodoxin (oxidized) - obsolete → NADP+ + Flavodoxin (reduced) - obsolete in the cytosol. Flavodoxin reductase (NADPH) (EC 1.19.1.1, 1.19.1.), encoded by (fpr and fldB) or (fpr and fldA) or (ygfZ and ACFXQC_RS00535) or (fklB and ACFXQC_RS00535).
- Glutaredoxin (oxidized) + 2 Reduced glutathione → Glutaredoxin (reduced) + Oxidized glutathione in the cytosol. Glutaredoxin reductase (EC 1.8.4.2), encoded by grxC or ACFXQC_RS06625 or grxB or ACFXQC_RS08415.
- 2 Reduced glutathione + S-Sulfo-L-cysteine ⇌ L-Cysteine + Oxidized glutathione + H+ + Sulfite in the cytosol. SCYSSL, no gene assigned.
- 0.000215957 10-Formyltetrahydrofolate + 0.497466 L-Alanine + 0.000215957 S-Adenosyl-L-methionine + 0.286451 L-Arginine + 0.233442 L-Asparagine + 0.233442 L-Aspartate + 52.4155 ATP + 0.00504062 Calcium + 0.00504062 Chloride + 0.000557809 CoA + 9.68419e-05 Co2+ + 0.129292 CTP + 0.000686609 Cu2+ + 0.0886878 L-Cysteine + 0.0253397 DATP + 0.0261638 DCTP + 0.0261638 DGTP + 0.0253397 DTTP + 0.000215957 FAD + 0.00650293 Fe2+ + 0.00756142 Fe3+ + 0.254849 L-Glutamine + 0.254849 L-Glutamate + 0.59329 Glycine + 0.208303 GTP + 47.0666 H2O + 0.0917461 L-Histidine + 0.281354 L-Isoleucine + 0.189029 Potassium + 0.436303 L-Leucine + 0.332324 L-Lysine + 0.148832 L-Methionine + 0.00840103 Magnesium + 0.000215957 5,10-Methylenetetrahydrofolate + 0.000669178 Mn2+ + 9.68419e-05 Menaquinol 8 + 0.00177318 NAD+ + 0.000432883 NADP+ + 0.179414 L-Phenylalanine + 0.214074 L-Proline + 0.000215957 Pyridoxal 5'-phosphate + 0.000215957 Riboflavin + 0.208977 L-Serine + 0.004201 Sulfate + 0.000215957 5,6,7,8-Tetrahydrofolate + 0.000215957 Thiamine diphosphate + 0.245675 L-Threonine + 0.0550478 L-Tryptophan + 0.133541 L-Tyrosine + 0.0968419 Undecaprenyl-diphospho-N-acetylmuramoyl-(N-acetylglucosamine)-L-ala-D-glu-meso-2,6-diaminopimeloyl-D-ala-D-ala + 0.139553 UTP + 0.409798 L-Valine + 0.000330231 Zinc → 52.2462 ADP + 52.2462 H+ + 52.242 Phosphate + 0.749462 Diphosphate in the cytosol. Biomass reaction, no gene assigned.
- (S)-2-Acetolactate + H+ + NADPH → (R)-2,3-Dihydroxy-3-methylbutanoate + NADP+ in the cytosol. Acetohydroxy acid isomeroreductase (EC 1.1.1.86), encoded by ilvC.
- 3-Oxohexanoyl-CoA + CoA → Acetyl-CoA + Butanoyl-CoA in the cytosol. 3-ketoacyl-CoA thiolase (EC 2.3.1.9), encoded by fadA or fadI.
- 3-Oxooctanoyl-CoA + CoA → Acetyl-CoA + Hexanoyl-CoA (n-C6:0CoA) in the cytosol. 3-ketoacyl-CoA thiolase (EC 2.3.1.9), encoded by fadA or fadI.
- 3-Oxodecanoyl-CoA + CoA → Acetyl-CoA + Octanoyl-CoA (n-C8:0CoA) in the cytosol. 3-ketoacyl-CoA thiolase (EC 2.3.1.9), encoded by fadA or fadI.
- 3-Oxododecanoyl-CoA + CoA → Acetyl-CoA + Decanoyl-CoA (n-C10:0CoA) in the cytosol. 3-ketoacyl-CoA thiolase (EC 2.3.1.9), encoded by fadA or fadI.
- 3-Oxotetradecanoyl-CoA + CoA → Acetyl-CoA + Dodecanoyl-CoA (n-C12:0CoA) in the cytosol. 3-ketoacyl-CoA thiolase (EC 2.3.1.9), encoded by fadA or fadI.
- 3-Oxohexadecanoyl-CoA + CoA → Acetyl-CoA + Tetradecanoyl-CoA (n-C14:0CoA) in the cytosol. 3-ketoacyl-CoA thiolase (EC 2.3.1.9), encoded by fadA or fadI.
- H2O + Phosphonate → H2 + Phosphate in the periplasm. Phosphonate hydrogenase (periplasm), encoded by phoA.
- L-Glutamate + N-Succinyl-2-L-amino-6-oxoheptanedioate → 2-Oxoglutarate + N-Succinyl-LL-2,6-diaminoheptanedioate in the cytosol. Succinyldiaminopimelate transaminase (EC 2.6.1.17), encoded by ACFXQC_RS08125.

Genes: fpr, fldB, fldA, ygfZ, ACFXQC_RS00535, fklB, grxC, ACFXQC_RS06625, grxB, ACFXQC_RS08415, ilvC, fadA, fadI, phoA, ACFXQC_RS08125